# RNA processing > mRNA silencing > transacting siRNA pathway > endoribonuclease (DCL4)

Organism: Helianthus annuus
Source: MapMan bin assignment (PLAZA 5.0)

Genes assigned to this bin (1):
- HanXRQChr12g0356941

Identifier: 16.9.1.3
Parent bin: RNA processing > mRNA silencing > transacting siRNA pathway
